Target: Gnaq
Organism: Mus musculus (translated from human by orthology)
Identifier: P21279
Protein name: Guanine nucleotide-binding protein G(q) subunit alpha

Regulation collected from pathway and interaction resources:
- Tbxa2r (Thromboxane A2 receptor) activates Gnaq [BioGRID, HINT, HPRD, KEGG, Lit-BM-17, SIGNOR; PMID 12726995, 23962128, 12399457, 15782186, 20590159, 12193606, 9152406, 15134434, 21940795, 31160049]
- Rgs4 inhibits Gnaq [CA1, Cui2007, HINT, HPRD, Wang; PMID 9012799, 10727532, 14634662, 9660808, 9405622]
- Bdkrb1 (B1 bradykinin receptor) activates Gnaq [CA1, Cui2007, HPRD, KEGG, SIGNOR, Wang; PMID 11379050, 11713280, 12130679, 31160049]
- Chrm1 (Muscarinic acetylcholine receptor M1) activates Gnaq [CA1, Cui2007, KEGG, KEGG-MEDICUS, SIGNOR, Wang; PMID 1341877, 3110621, 8576109, 31160049]
- Agtr1a (Type-1 angiotensin II receptor A) activates Gnaq [Cui2007, KEGG, KEGG-MEDICUS, SIGNOR, SPIKE, Wang; PMID 11313903, 31160049, 17498700]
- Agtr1b (Type-1 angiotensin II receptor B) activates Gnaq [Cui2007, KEGG, KEGG-MEDICUS, SIGNOR, SPIKE, Wang; PMID 11313903, 31160049, 17498700]
- Cckbr (Gastrin/cholecystokinin type B receptor) activates Gnaq [HINT, KEGG, SIGNOR, Wang; PMID 34556863, 35672283, 31160049]
- Ffar1 (Free fatty acid receptor 1) activates Gnaq [HINT, HPRD, SIGNOR; PMID 12496284, 12629551, 31160049]
- Grk2 (G protein-coupled receptor kinase 2) inhibits Gnaq [Cui2007, HINT, HPRD, PhosphoPoint, Wang; PMID 10567430, 10727532, 12885252]
- Grm1 (Metabotropic glutamate receptor 1) activates Gnaq [CA1, Cui2007, KEGG, KEGG-MEDICUS, Wang; PMID 12351712, 1320017, 1847995]
- Grpr (Gastrin-releasing peptide receptor) activates Gnaq [HINT, SIGNOR, Wang; PMID 36724251, 17251915, 31160049]
- Htr2a (5-hydroxytryptamine receptor 2A) activates Gnaq [CA1, Cui2007, HPRD, KEGG, SIGNOR, Wang; PMID 6483122, 11916537, 31160049]
- Ptgir (Prostacyclin receptor) activates Gnaq [HINT, HPRD, SIGNOR; PMID 10446129, 11443126, 31160049]
- Rgs19 (Regulator of G protein signaling 19) inhibits Gnaq [ACSN, CA1, Cui2007, Wang; PMID 12011974, 20562099, 9012799]
- Rgs2 (Regulator of G protein signaling 2) inhibits Gnaq [CA1, Cui2007, HPRD, Wang; PMID 14976183, 9736641, 9405622]
- Tshr (Thyrotropin receptor) activates Gnaq [HPRD, KEGG, KEGG-MEDICUS, NetPath, SIGNOR; PMID 8188646, 17891229, 32698392]
- Adra1a (Alpha-1A adrenergic receptor) activates Gnaq [CA1, Cui2007, KEGG, SIGNOR, Wang; PMID 1334487, 31160049]
- Adra1b activates Gnaq [HPRD, SIGNOR, Wang; PMID 9481484, 31160049]
- Bdkrb2 (B2 bradykinin receptor) activates Gnaq [HINT, KEGG, SIGNOR, Wang; PMID 35132089, 31160049]
- Cckar (Cholecystokinin receptor type A) activates Gnaq [KEGG, SIGNOR, Wang; PMID 11313903, 31160049]
- Chrm3 (Muscarinic acetylcholine receptor M3) activates Gnaq [HPRD, KEGG, KEGG-MEDICUS, SIGNOR, Wang; PMID 7629074, 31160049]
- Crhr1 (Corticotropin-releasing hormone receptor 1) activates Gnaq [HPRD, SIGNOR; PMID 10598591, 22869609]
- Ednra (Endothelin-1 receptor) activates Gnaq [KEGG, SIGNOR, Wang; PMID 15475516, 31160049]
- F2rl1 (Proteinase-activated receptor 2) activates Gnaq [CA1, Cui2007, KEGG, SIGNOR, Wang; PMID 9349532, 31160049]
- Ffar2 (Free fatty acid receptor 2) activates Gnaq [HPRD, SIGNOR; PMID 12711604, 31160049]
- Ffar4 (Free fatty acid receptor 4) activates Gnaq [HINT, SIGNOR; PMID 37286793, 31160049]
- Galr2 (Galanin receptor type 2) activates Gnaq [HPRD, SIGNOR; PMID 9685625, 31160049]
- Htr2b (5-hydroxytryptamine receptor 2B) activates Gnaq [HPRD, SIGNOR, Wang; PMID 11916537, 31160049]
- Htr2c (5-hydroxytryptamine receptor 2C) activates Gnaq [HPRD, SIGNOR, Wang; PMID 11916537, 31160049]
- Htr6 (5-hydroxytryptamine receptor 6) activates Gnaq [HPRD, SIGNOR; PMID 12650852, 31160049]
- Lpar1 (Lysophosphatidic acid receptor 1) activates Gnaq [KEGG-MEDICUS, SIGNOR; PMID 20331961, 31160049]
- Lpar3 (Lysophosphatidic acid receptor 3) activates Gnaq [Cui2007, KEGG-MEDICUS, SIGNOR, Wang; PMID 12531543, 31160049]
- Nmbr (Neuromedin-B receptor) activates Gnaq [SIGNOR; PMID 31160049, 8026589]
- Oxtr (Oxytocin receptor) activates Gnaq [KEGG, SIGNOR, Wang; PMID 30739093, 31160049]
- Ptafr (Platelet-activating factor receptor) activates Gnaq [CA1, Cui2007, SIGNOR, Wang; PMID 8576109, 31160049]
- Ptger1 (Prostaglandin E2 receptor EP1 subtype) activates Gnaq [SIGNOR, Wang; PMID 17251915, 31160049]
- S1pr2 (Sphingosine 1-phosphate receptor 2) activates Gnaq [HPRD, KEGG, SIGNOR; PMID 10488065, 31160049]
- S1pr3 (Sphingosine 1-phosphate receptor 3) activates Gnaq [HPRD, KEGG, SIGNOR; PMID 10488065, 31160049]
- Adora2a (Adenosine receptor A2a) activates Gnaq [KEGG, SIGNOR; PMID 31160049]
- Adora2b (Adenosine receptor A2b) activates Gnaq [SIGNOR; PMID 31160049]
- Adra1d activates Gnaq [KEGG, SIGNOR, Wang; PMID 31160049]
- Adrb2 (Beta-2 adrenergic receptor) activates Gnaq [SIGNOR; PMID 31160049]
- Agtr2 (Type-2 angiotensin II receptor) activates Gnaq [SIGNOR; PMID 11313903]
- Avpr1a (Vasopressin V1a receptor) activates Gnaq [SIGNOR, Wang; PMID 31160049]
- Avpr1b (Vasopressin V1b receptor) activates Gnaq [SIGNOR, Wang; PMID 31160049]
- Btk (Tyrosine-protein kinase BTK) acts on Gnaq [HPRD, PhosphoPoint; PMID 9770463]
- Ccr5 (C-C chemokine receptor type 5) activates Gnaq [HPRD, KEGG-MEDICUS; PMID 15251452]
- Chrm5 (Muscarinic acetylcholine receptor M5) activates Gnaq [KEGG-MEDICUS, SIGNOR; PMID 31160049]
- Cysltr1 (Cysteinyl leukotriene receptor 1) activates Gnaq [SIGNOR, Wang; PMID 31160049]
- Cysltr2 (Cysteinyl leukotriene receptor 2) activates Gnaq [SIGNOR, Wang; PMID 31160049]
- Drd1 (Dopamine receptor D1) activates Gnaq [KEGG, SIGNOR; PMID 31160049]
- Drd5 (Dopamine receptor D5) activates Gnaq [KEGG, SIGNOR; PMID 31160049]
- Ednrb (Endothelin receptor type B) activates Gnaq [SIGNOR, Wang; PMID 31160049]
- F2r (Proteinase-activated receptor 1) activates Gnaq [KEGG, SIGNOR, Wang; PMID 31160049]
- F2rl3 (Proteinase-activated receptor 4) activates Gnaq [SIGNOR, Wang; PMID 31160049]
- Fzd3 (Frizzled-3) activates Gnaq [SIGNOR, Wang; PMID 14977528]
- Ghsr (Growth hormone secretagogue receptor type 1) activates Gnaq [SIGNOR; PMID 31160049]
- Gnrhr (Gonadotropin-releasing hormone receptor) activates Gnaq [KEGG-MEDICUS, SIGNOR, Wang; PMID 31160049]
- Gper1 (G protein-coupled estrogen receptor 1) activates Gnaq [SIGNOR; PMID 22203955]
- Gpr119 (Glucose-dependent insulinotropic receptor) activates Gnaq [SIGNOR; PMID 31160049]
- Gpr132 (Probable G protein-coupled receptor 132) activates Gnaq [SIGNOR; PMID 31160049]
- Gpr17 (Uracil nucleotide/cysteinyl leukotriene receptor) activates Gnaq [SIGNOR; PMID 31160049]
- Hcrtr1 (Orexin/Hypocretin receptor type 1) activates Gnaq [SIGNOR; PMID 31160049]
- Hcrtr2 (Orexin receptor type 2) activates Gnaq [SIGNOR; PMID 31160049]
- Hrh1 (Histamine H1 receptor) activates Gnaq [KEGG, SIGNOR, Wang; PMID 31160049]
- Hrh2 (Histamine H2 receptor) activates Gnaq [SIGNOR; PMID 31160049]
- Htr1a (5-hydroxytryptamine receptor 1A) activates Gnaq [SIGNOR; PMID 31160049]
- Htr4 (5-hydroxytryptamine receptor 4) activates Gnaq [SIGNOR; PMID 31160049]
- Htr7 (5-hydroxytryptamine receptor 7) activates Gnaq [SIGNOR; PMID 31160049]
- Kdr (Vascular endothelial growth factor receptor 2) acts on Gnaq [HPRD, PhosphoPoint; PMID 12670961]
- Kiss1r (KiSS-1 receptor) activates Gnaq [KEGG-MEDICUS, SIGNOR; PMID 31160049]
- Lpar2 (Lysophosphatidic acid receptor 2) activates Gnaq [KEGG-MEDICUS, SIGNOR, Wang; PMID 31160049]
- Lpar4 (Lysophosphatidic acid receptor 4) activates Gnaq [KEGG-MEDICUS, SIGNOR; PMID 31160049]
- Lpar6 (Lysophosphatidic acid receptor 6) activates Gnaq [SIGNOR; PMID 15856019]
- Mc3r (Melanocortin receptor 3) activates Gnaq [SIGNOR; PMID 31160049]
- Mc4r (Melanocortin receptor 4) activates Gnaq [SIGNOR; PMID 31160049]
- Mc5r activates Gnaq [SIGNOR; PMID 31160049]
- Mchr1 (Melanin-concentrating hormone receptor 1) activates Gnaq [SIGNOR; PMID 31160049]
- Mrgpra1 activates Gnaq [SIGNOR; PMID 31160049]
- Mrgpra2a activates Gnaq [SIGNOR; PMID 31160049]
- Mrgpra2b activates Gnaq [SIGNOR; PMID 31160049]
- Mrgpra3 activates Gnaq [SIGNOR; PMID 31160049]
- Mrgpra4 (Mas-related G protein-coupled receptor member A4) activates Gnaq [SIGNOR; PMID 31160049]
- Mrgpra6 (Mas-related G protein-coupled receptor member A6) activates Gnaq [SIGNOR; PMID 31160049]
- Mrgpra9 activates Gnaq [SIGNOR; PMID 31160049]
- Mrgprx1 (Mas-related G protein-coupled receptor member X1) activates Gnaq [SIGNOR; PMID 31160049]
- Mrgprx2 (Mas-related G protein-coupled receptor member X2) activates Gnaq [SIGNOR; PMID 31160049]
- Mtnr1a (Melatonin receptor type 1A) activates Gnaq [SPIKE; PMID 10598579]
- Nmur1 (Neuromedin-U receptor 1) activates Gnaq [SIGNOR; PMID 31160049]
- Nmur2 (Neuromedin-U receptor 2) activates Gnaq [SIGNOR; PMID 31160049]
- Ntsr1 (Neurotensin receptor type 1) activates Gnaq [SIGNOR, Wang; PMID 28341345]
- Oxgr1 (2-oxoglutarate receptor 1) activates Gnaq [SIGNOR; PMID 31160049]
- P2ry13 (P2Y purinoceptor 13) activates Gnaq [SIGNOR; PMID 31160049]
- Prlhr (Prolactin-releasing peptide receptor) activates Gnaq [SIGNOR; PMID 31160049]
- Ptgfr (Prostaglandin F2-alpha receptor) activates Gnaq [SIGNOR, Wang; PMID 31160049]
- Pth1r (Parathyroid hormone/parathyroid hormone-related peptide receptor) activates Gnaq [SIGNOR; PMID 28363951]
- Tacr1 (Substance-P receptor) activates Gnaq [SIGNOR, Wang; PMID 31160049]
- Tacr2 (Substance-K receptor) activates Gnaq [SIGNOR, Wang; PMID 31160049]
- Tacr3 (Neuromedin-K receptor) activates Gnaq [KEGG-MEDICUS, SIGNOR, Wang; PMID 31160049]
- Trhr (Thyrotropin-releasing hormone receptor) activates Gnaq [KEGG-MEDICUS, SIGNOR, Wang; PMID 23248581]
- Tub (Tubby protein) activates Gnaq [Cui2007, HPRD, Wang; PMID 11375483]
- Uts2r (Urotensin-2 receptor) activates Gnaq [SIGNOR; PMID 31160049]
- Signalling regulators without a cited paper, each activates Gnaq: Aga, Cxcl12, Gna11 [Cui2007, Wang]; Casr, Cxcr4, Lpar5 [KEGG-MEDICUS]; Chrm2, Esr1, Esr2, Fzd1, Fzd10, Fzd2, Fzd4, Fzd5, Fzd6, Fzd7, Fzd8, Fzd9, Lhcgr, Ltb4r2, Prkaca, Ptger3 [Wang]; Gcgr, P2ry1, P2ry2, Slc33a1, Slc52a2, Snrnp35 [KEGG]; Grm5 [KEGG, KEGG-MEDICUS, Wang]
- Signalling regulators without a cited paper, each inhibits Gnaq: Pitx2 [Cui2007, Wang]
- Signalling regulators without a cited paper, each activates (majority of sources) or inhibits Gnaq: Pmp2 [Cui2007, Wang]
- Egr1 (Early growth response protein 1) induces transcription of Gnaq [ExTRI, GEREDB, HOCOMOCO, PAZAR, Pavlidis2021, DoRothEA confidence C; PMID 16995904, 18989526, 23802749]
- Ar (Androgen receptor) regulates transcription of Gnaq [HTRIdb; PMID 20610535]
- Foxp3 (Forkhead box protein P3) regulates transcription of Gnaq [HTRIdb; PMID 20554955]
- Hif1a (Hypoxia-inducible factor 1-alpha) regulates transcription of Gnaq [HTRIdb; PMID 19828020]
- Tp73 (Tumor protein p73) regulates transcription of Gnaq [HTRIdb; PMID 21245298]
- Phosphorylation at Ser53 by Cdk5 [PhosphoSite]
- Binding partners, no direction known: Gnb1 [Cui2007, HINT, Wang; PMID 33961781, 34556863, 35132089, 35271311, 35672283, 36724251, 37038975, 37286793]; Gngt1 [Cui2007, Wang]; Nherf1 [HPRD, Wang; PMID 12193606]; Ric8a [HINT, HPRD, Lit-BM-17; PMID 12509430, 16629901, 33961781, 12652642]; Ttc1 [HPRD, InnateDB; PMID 12748287]